Mss51
Organism: Mus musculus (translated from human by orthology)
Evidence: text mining, prediction, high-throughput screens or automatic expansion of pathway diagrams; not curated as such by hand
Identifier: Q9D5Z5
Protein name: Putative protein MSS51 homolog, mitochondrial

Text-mined or predicted regulation:
1. Transcription factors without a cited paper, each regulates transcription of Mss51: Fos [PAZAR, DoRothEA confidence D]